AGORA2 Chlorobium phaeobacteroides BS1: genome-scale metabolic model of Chlorobium phaeobacteroides BS1 (version 2.01)
AGORA2 reconstructs the metabolism of human-associated microbes: drafts from KBase/ModelSEED refined with the DEMETER pipeline (Heinken et al. 2023, PMID 36658342).

The model has 1126 reactions, 1075 metabolites and 549 genes. Metabolites by compartment: cytosol 893, extracellular space 91, periplasm 91.

Subsystems (reactions, genes):
- Transport, periplasmatic: 185, 0
- Glycerophospholipid metabolism: 158, 20
- Fatty acid synthesis: 110, 10
- Exchange/demand reaction: 98, 102
- Nucleotide interconversion: 41, 19
- Lipopolysaccharide biosynthesis: 30, 15
- Cell wall biosynthesis: 28, 19
- Glycolysis/gluconeogenesis: 24, 21
- Pyrimidine synthesis: 24, 17
- Folate metabolism: 20, 14
- Valine, leucine, and isoleucine metabolism: 19, 10
- Peptide metabolism: 18, 4
- Ubiquinone and other terpenoid-quinone biosynthesis: 18, 6
- Vitamin B12 metabolism: 17, 13
- Terpenoid backbone biosynthesis: 16, 8
- Citric acid cycle: 15, 17
- Reactions with no subsystem: 15, 9
- Pentose phosphate pathway: 15, 14
- NAD metabolism: 14, 9
- Arginine and proline metabolism: 13, 11
- Glycine, serine, alanine, and threonine metabolism: 13, 12
- Purine synthesis: 12, 12
- Methionine and cysteine metabolism: 12, 12
- Histidine metabolism: 11, 10
- CoA synthesis: 10, 8
- Phenylalanine metabolism: 10, 10
- Vitamin B2 metabolism: 9, 6
- Heme synthesis: 9, 8
- Purine catabolism: 8, 4
- Aminosugar metabolism: 8, 14
- Tryptophan metabolism: 8, 7
- Porphyrin and chlorophyll metabolism: 8, 11
- Thiamine metabolism: 7, 9
- Lysine metabolism: 7, 8
- Vitamin B6 metabolism: 6, 5
- Pyruvate metabolism: 6, 9
- Alanine and aspartate metabolism: 6, 7
- Fructose and mannose metabolism: 6, 7
- Starch and sucrose metabolism: 6, 5
- Biotin metabolism: 5, 11
- Tetrahydrobiopterin metabolism: 5, 5
- Unassigned: 5, 4
- Tyrosine metabolism: 4, 6
- Propanoate metabolism: 4, 6
- Beta-alanine metabolism: 4, 2
- Urea cycle: 4, 3
- Drug metabolism: 4, 1
- Pyrimidine catabolism: 4, 4
- Cholesterol metabolism: 4, 2
- Glutamate metabolism: 4, 9
- Butanoate metabolism: 3, 3
- Nucleotide salvage pathway: 3, 2
- Glyoxylate and dicarboxylate metabolism: 3, 3
- Inositol phosphate metabolism: 3, 1
- ROS detoxification: 3, 4
- Fatty acid oxidation: 2, 3
- Sulfur metabolism: 2, 5
- Glutathione metabolism: 2, 4
- Nucleotide sugar metabolism: 2, 13
- Galactose metabolism: 2, 5
- tRNA Charging: 2, 2
- Others: 2, 2
- Carbon fixation pathways in prokaryotes: 1, 1
- Aminobenzoate degradation: 1, 3
- Pentose and glucuronate interconversions: 1, 1
- Miscellaneous: 1, 1
- Biosynthesis of siderophore group nonribosomal peptides: 1, 1
- Squalene and cholesterol synthesis: 1, 1
- Nitrogen metabolism: 1, 3
- Benzoate degradation: 1, 1
- Oxidative phosphorylation: 1, 2
- Lipoate metabolism: 1, 1